KDO(2)-lipid A biosynthesis in Neorhizobium galegae bv. orientalis str. HAMBI 540

Class: Glycolipid biosynthesis. Proteins placed by automatic annotation (unreviewed entries).

Other members. Genes: acpP (RG540_CH10460, A0A068SN15), RG540_CH20240 (A0A068SPN5)
